EMBL GEMs Arthrospira platensis NIES 39, a genome-scale metabolic model of Arthrospira platensis NIES 39: subsystems with one or two reactions
The model file names no subsystems; reactions are grouped by the subsystem or pathway that their identifiers have in BiGG, VMH, KEGG or MetaCyc, so a group may be only a fragment of its pathway.

Ubiquinone and other terpenoid-quinone biosynthesis
1. 2 succinyl 6 hydroxy 2 4 cyclohexadiene 1 carboxylate synthase, EC 2.2.1.9, 2.5.1.64, 4.1.1.71
   2-Oxoglutarate + H+ + Isochorismate -> 2-Succinyl-6-hydroxy-2,4-cyclohexadiene-1-carboxylate + CO2 + Pyruvate  (cytosol)
   Genes: WP_014274658.1

Tyrosine metabolism
1. 4 carboxy 2 hydroxymuconate 6 semialdehyde dehydrogenase, EC 1.2.1.60
   H2O + NAD+ + 2-Hydroxy-5-carboxymethylmuconate-Semialdehyde -> 2 H+ + NADH + 5-Carboxymethyl-2-hydroxymuconate  (cytosol)
2. 2-hydroxyhepta-2,4-diene-1,7-dioate isomerase
   2-Hydroxyhepta-2-4-dienedioate <-> 2-Oxohept-3-ene-1,7-dioate  (cytosol)
   Genes: WP_043468558.1

Thiamine metabolism
1. 4 amino 5 hydroxymethyl 2 methylpyrimidine synthetase
   5-amino-1-(5-phospho-D-ribosyl)imidazole + 2 H+ -> 4-Amino-5-hydroxymethyl-2-methylpyrimidine + Glycolaldehyde + Phosphate  (cytosol)
   Genes: WP_006618999.1

IMP Biosynthesis
1. Phosphoribosylaminoimidazole carboxylase, EC 4.1.1.21
   5-amino-1-(5-phospho-D-ribosyl)imidazole + CO2 <-> 5-amino-1-(5-phospho-D-ribosyl)imidazole-4-carboxylate + H+  (cytosol)
   Genes: WP_006618261.1 and WP_006619725.1

Glycerolipid metabolism
1. Alcohol dehydrogenase  glycerol  NADP, EC 1.1.1.72
   D-Glyceraldehyde + H+ + NADPH -> Glycerol + NADP+  (cytosol)
   Genes: WP_006619288.1
2. D-Glyceraldehyde dehydrogenase, EC 1.2.1.3
   D-Glyceraldehyde + H2O + NAD+ -> (R)-Glycerate + 2 H+ + NADH  (cytosol)
   Genes: WP_014274275.1

1 2 Propanediol Catabolism
1. Alcohol dehydrogenase Propanal, EC 1.1.1.202
   H+ + NADH + Propanal <-> NAD+ + 1-Propanol  (cytosol)
   Genes: WP_014273919.1

beta-Alanine metabolism
1. B alanine pyruvate aminotransferase, EC 2.6.1.18
   Beta-Alanine + Pyruvate <-> L-Alanine + Malonate semialdehyde  (cytosol)

Sulfur metabolism
1. Adenosine 5'-phosphosulfate reductase;, EC 1.8.4.10
   Adenosine 5'-phosphosulfate + Reduced thioredoxin -> AMP + 2 H+ + Sulfite + Oxidized thioredoxin  (cytosol)
   Genes: WP_014276323.1

Alternate Carbon and Nitrogen source, Amines and Polyamines Metabolism
1. Betaine-aldehyde dehydrogenase, EC 1.2.1.8
   Betaine aldehyde + H2O + NADP+ -> Glycine betaine + 2 H+ + NADPH  (cytosol)

Other Amino Acid Metabolism
1. Choline dehydrogenase, EC 1.1.1.1
   Choline + NAD+ -> Betaine aldehyde + H+ + NADH  (cytosol)
   Genes: WP_006619137.1 or WP_014276811.1
2. G glutamyltransferase, EC 2.3.2.2
   L-Alanine + Reduced glutathione -> Cys-Gly + 5 L Glutamyl L alanine  (cytosol)

Nucleotide Metabolism
1. CMP deaminase, EC 3.5.4.12
   CMP + H+ + H2O -> Ammonium + UMP  (cytosol)
   Genes: WP_006620207.1
2. CTP synthase  NH3, EC 6.3.4.2
   ATP + Ammonium + UTP -> ADP + CTP + 2 H+ + Phosphate  (cytosol)
   Genes: WP_006618167.1

Putative Transporters
1. Cyanate transport via proton symport
   Cyanate [extracellular space] + H+ [extracellular space] -> Cyanate [cytosol] + H+ [cytosol]

cyanophycin metabolism
1. Cyanophycinase
   2 H2O + Cyanophycin (multi-Larginyl-poli [L--aspartic acid]) polimer (n+2) -> L-Arginine + L-Aspartate + Cyanophycin (multi-Larginyl-poli [L--aspartic acid]) polimer (n)  (cytosol)
   Genes: WP_006618919.1
2. Cyanophycin sinthetase
   L-Arginine + L-Aspartate + 2 ATP + Cyanophycin (multi-Larginyl-poli [L--aspartic acid]) polimer (n) -> 2 ADP + 2 H+ + 2 Phosphate + Cyanophycin (multi-Larginyl-poli [L--aspartic acid]) polimer (n+2)  (cytosol)
   Genes: WP_014275162.1

Folate biosynthesis
1. Dihydroneopterin aldolase
   Dihydroneopterin -> Glycolaldehyde + 2 Amino 4 hydroxy 6 hydroxymethyl 7 8 dihydropteridine  (cytosol)
   Genes: WP_014275339.1

Amino acids and related molecules
1. 2 3 diketo 5 methylthiopentyl 1 phosphate enolase, EC 3.1.3.77, 5.3.2.5
   2,3-diketo-5-methylthio-1-phosphopentane <-> H+ + 2 hydroxy 3 keto 5 methylthiopentenyl 1 phosphate  (cytosol)
   Genes: WP_006616467.1
2. 2 hydroxy 3 keto 5 methylthiopentenyl 1 phosphate phophatase
   H2O + 2 hydroxy 3 keto 5 methylthiopentenyl 1 phosphate -> H+ + Phosphate + 1 2 dihydroxy 3 keto 5 methylthiopentene  (cytosol)
   Genes: WP_014276795.1

Polyprenyl Metabolism
1. Decaprenyl synthase, EC 2.5.1.91
   Farnesyl diphosphate + 7 Isopentenyl diphosphate -> 7 Diphosphate + All trans Decaprenyl diphosphate  (cytosol)
   Genes: WP_014274873.1
2. Undecaprenyl-diphosphate synthase
   Isopentenyl diphosphate + All trans Decaprenyl diphosphate -> Diphosphate + Undecaprenyl diphosphate  (cytosol)
   Genes: WP_014274873.1

Fatty Acid Degradation
1. Fatty acid  CoA ligase  tetradecanoate
   ATP + CoA + Tetradecanoate (n-C14:0) -> AMP + Diphosphate + Tetradecanoyl-CoA (n-C14:0CoA)  (cytosol)
   Genes: WP_043468110.1

Fatty Acid Metabolism
1. FAO10
   ATP + 9 CoA + 7 FAD + 8 H2O + 8 NAD+ + Octadecenoate (n-C18:1) -> 9 Acetyl-CoA + AMP + 7 FADH2 + 8 H+ + 8 NADH + Diphosphate  (cytosol)
2. Fatty acid oxidation (octadecanoate)
   ATP + 9 CoA + 8 FAD + 8 H2O + 8 NAD+ + Octadecanoate (n-C18:0) -> 9 Acetyl-CoA + AMP + 8 FADH2 + 8 H+ + 8 NADH + Diphosphate  (cytosol)

Fructose and mannose metabolism
1. D Fructose 1 phosphate D glyceraldehyde 3 phosphate lyase, EC 4.1.2.13
   D-Fructose 1-phosphate <-> Dihydroxyacetone phosphate + D-Glyceraldehyde  (cytosol)
   Genes: WP_006617661.1
2. Mannose 1 phosphate guanylyltransferase, EC 2.7.7.13
   GTP + H+ + D-Mannose 1-phosphate -> GDP-D-mannose + Diphosphate  (cytosol)
   Genes: WP_006619259.1 or WP_014274989.1

Membrane Metabolism
1. GGLUCT2
   5 L Glutamyl L alanine -> L-Alanine + 5-Oxoproline  (cytosol)

Glyoxylate Metabolism
1. Glyoxalate carboligase, EC 4.1.1.47
   2 Glyoxylate + H+ -> 2-Hydroxy-3-oxopropanoate + CO2  (cytosol)
   Genes: WP_006616904.1 and WP_006618438.1 and WP_014276675.1
2. Glycerate kinase, EC 2.7.1.31
   ATP + (R)-Glycerate -> 3-Phospho-D-glycerate + ADP + H+  (cytosol)
   Genes: WP_014274660.1

Glutathione metabolism
1. Glutathione hydralase (periplasmic), EC 3.4.19, 3.4.19.13
   Reduced glutathione + H2O -> Cys-Gly + L-Glutamate  (cytosol)
   Genes: WP_006617376.1
2. 5-Oxoproline amidohydrolase (ATP-hydrolysing) (ir), EC 3.5.2.9
   ATP + 2 H2O + 5-Oxoproline -> ADP + L-Glutamate + H+ + Phosphate  (cytosol)
   Genes: WP_014277363.1

Hydrogen production
1. Bidirectional [NiFe] Hydrogenase, EC 1.12.1.5
   H2 + NADP+ -> H+ + NADPH  (cytosol)
   Genes: WP_006619170.1 and WP_006619172.1 and WP_006619173.1 and WP_014276572.1 and WP_014276573.1

Butanoate metabolism
1. HCO3 equilibration reaction, EC 4.2.1.1
   CO2 + H2O <-> H+ + Bicarbonate  (cytosol)
   Genes: WP_006618787.1 (can also be spontaneous)

Glycine, serine, alanine, and threonine metabolism
1. HSDx, EC 1.1.1.3
   L-Homoserine + NAD+ <-> L-Aspartate 4-semialdehyde + H+ + NADH  (cytosol)
   Genes: WP_006616172.1

Carbohydrates and related molecules
1. Inositol catabolic reactions  lumped
   ATP + 2-Inosose -> ADP + Dihydroxyacetone phosphate + 2 H+ + Malonate semialdehyde  (cytosol)
2. Methyl cis aconitase
   2-Methylcitrate <-> Methylisocitrate  (cytosol)

Starch and sucrose metabolism
1. Alpha glucosidase, EC 3.2.1.20
   H2O + Maltose -> 2 D-Glucose  (cytosol)
   Genes: WP_014274153.1

Photosynthesis
1. Mehler reaction, EC 1.6.3.2
   H+ + NADPH + 0.5 O2 -> H2O + NADP+  (cytosol)
   Genes: WP_014276998.1 or WP_014276999.1
2. Succinate dehydrogenase (periplasm)
   Succinate [cytosol] + Plastoquinone [periplasm] -> Fumarate [cytosol] + Plastoquinol [periplasm]
   Genes: WP_006617993.1 and WP_014277158.1

Inositol phosphate metabolism
1. Myo Inositol 1 phosphate synthase, EC 5.5.1.4
   D-Glucose 6-phosphate -> 1D-myo-Inositol 1-phosphate  (cytosol)
   Genes: WP_014274904.1 or WP_014276675.1

Mannitol Metabolism
1. Mannitol dehydrogenase (fructose), EC 1.1.1.67
   NAD+ + D-Mannitol -> D-Fructose + H+ + NADH  (cytosol)
   Genes: WP_014275523.1
2. Mannitol dehydrogenase, EC 1.1.1.255
   NAD+ + D-Mannitol <-> H+ + D-Mannose + NADH  (cytosol)
   Genes: WP_014275523.1

Vitamins and Cofactor Biosynthesis
1. 5,10-methylenetetrahydrofolate reductase (FADH2), EC 1.7.99.5
   FADH2 + H+ + 5,10-Methylenetetrahydrofolate -> 5-Methyltetrahydrofolate + FAD  (cytosol)
   Genes: WP_014276657.1
2. Phosphopantothenate-cysteine ligase, EC 6.3.2.5
   D-4'-Phosphopantothenate + CTP + L-Cysteine -> N-((R)-4-Phosphopantothenoyl)-L-cysteine + CDP + H+ + Phosphate  (cytosol)
   Genes: WP_014275345.1

Membrane bioenergetics
1. NADH dehydrogenase  Menaquinone 7  no proton
   H+ + NADH + Menaquinone 7 -> NAD+ + Menaquinol 7  (cytosol)
   Genes: WP_006618210.1
2. Nitrate reductase
   2 H+ [cytosol] + Nitrate [cytosol] + Menaquinol 7 [cytosol] -> H2O [cytosol] + Nitrite [cytosol] + 2 H+ [extracellular space] + Menaquinone 7 [cytosol]

NAD Metabolism
1. Nicotinate-mononucleotide adenylyltransferase, EC 6.3.5.1
   ATP + Deamino-NAD+ + L-Glutamine + H2O -> AMP + L-Glutamate + H+ + NAD+ + Diphosphate  (cytosol)
   Genes: WP_006617888.1
2. Nicotinamide ribonucleotide phosphohydrolase, EC 3.1.3.5
   H2O + NMN -> Phosphate + N Ribosylnicotinamide C11H15N2O5  (cytosol)

Nicotinate and nicotinamide metabolism
1. NAPRTase, EC 2.4.2.11
   H+ + Nicotinate + 5-Phospho-alpha-D-ribose 1-diphosphate -> Nicotinate D-ribonucleotide + Diphosphate  (cytosol)
   Genes: WP_006617181.1

Other
1. Ammomnium proton dissociation
   H+ + Ammonia <-> Ammonium  (cytosol)
   Genes: none (spontaneous)

Biomass and maintenance functions
1. Nucleoside-triphosphatase (ATP), EC 3.6.4.9
   ATP + H2O -> ADP + H+ + Phosphate  (cytosol)
   Genes: WP_006620076.1 or WP_014274569.1 or WP_014274816.1 or WP_014275363.1
2. ATP maintenance requirement, EC 3.6.1.15, 3.6.1.3, 3.6.1.5
   ATP + H2O -> ADP + H+ + Phosphate  (cytosol)
   Genes: none (spontaneous)

Gluconeogenesis
1. Pyruvate dehydrogenase (lipoamide), EC 1.2.4.1
   H+ + Pyruvate + Lipoamide -> CO2 + S-Acetyldihydrolipoamide  (cytosol)
   Genes: WP_006616827.1
2. Pyruvate dehydrogenase (dihydrolipoamide) reversible, EC 2.3.1.12
   CoA + S-Acetyldihydrolipoamide <-> Acetyl-CoA + Dihydrolipoamide  (cytosol)
   Genes: WP_014274487.1

TCA cycle
1. Pyruvate dehydrogenase (dihydrolipoamide dehydrogenase) reversible, EC 1.8.1.4
   NAD+ + Dihydrolipoamide -> H+ + NADH + Lipoamide  (cytosol)
   Genes: WP_006618907.1 or WP_014274869.1

Respiration
1. Polyphosphate kinase
   ATP + Diphosphate -> ADP + Inorganic triphosphate  (cytosol)
   Genes: WP_006616372.1 or WP_006617904.1
2. Polyphosphate kinase
   ATP + Phosphate -> ADP + Diphosphate  (cytosol)
   Genes: WP_006616372.1

Calvin cycle/Pentose phosphate pathway
1. Phosphoribulokinase, EC 2.7.1.19
   ATP + D-Ribulose 5-phosphate -> ADP + H+ + D-Ribulose 1,5-bisphosphate  (cytosol)
   Genes: WP_006616865.1

Vitamin B6 metabolism
1. Pyridoxine oxidase, EC 1.4.3.5
   O2 + Pyridoxine -> Hydrogen peroxide + Pyridoxal  (cytosol)
   Genes: WP_006616676.1

Carbon fixation
1. Ribulose-bisphosphate carboxylase, EC 4.1.1.39
   O2 + D-Ribulose 1,5-bisphosphate -> 2-Phosphoglycolate + 3-Phospho-D-glycerate + 2 H+  (cytosol)
   Genes: WP_006620100.1 and WP_006620102.1

Nucleotides
1. Sulfate adenylyltransferase, EC 2.7.7.4
   ATP + H+ + Sulfate -> Adenosine 5'-phosphosulfate + Diphosphate  (cytosol)
   Genes: WP_006620327.1

Cofactor Metabolism
1. SHCHF2
   Fe2+ + Sirohydrochlorin 2 -> 2 H+ + Siroheme  (cytosol)
   Genes: WP_014275853.1

Glycogen and sucrose metabolism
1. Sucrose phosphate synthase, EC 2.4.1.14
   D-Fructose 6-phosphate + UDPglucose -> H+ + Sucrose 6-phosphate + UDP  (cytosol)
   Genes: WP_006620050.1

Sulfur Cysteine and methionine metabolism
1. Ferredoxin-sulfite reductase, EC 1.8.7.1
   8 H+ + Sulfite + 6 Reduced ferredoxin -> 3 H2O + Hydrogen sulfide + 6 Oxidized ferredoxin  (cytosol)
   Genes: WP_014274334.1

Lipopolysaccharide biosynthesis
1. DTDP-4-dehydrorhamnose reductase, EC 1.1.1.133
   DTDP-L-rhamnose + NADP+ <-> DTDP-4-dehydro-6-deoxy-L-mannose + H+ + NADPH  (cytosol)
   Genes: WP_014274790.1

Cofactor and Prosthetic Group Metabolism
1. Hydrogen peroxide reductase (thioredoxin), EC 1.11.1.16
   Hydrogen peroxide + Reduced thioredoxin -> 2 H2O + Oxidized thioredoxin  (cytosol)
   Genes: WP_006618280.1 and WP_006618318.1

Tryptophan metabolism
1. Tryptophan transaminase, EC 2.6.1.27
   2-Oxoglutarate + L-Tryptophan <-> L-Glutamate + Indolepyruvate  (cytosol)
   Genes: WP_006616639.1 or WP_014274112.1 or WP_081471259.1

Aminosugar metabolism
1. UDP-N-acetyl-D-glucosamine 2-epimerase (Hydrolysis), EC 5.1.3.7
   H2O + UDP-N-acetyl-D-glucosamine -> N-Acetyl-D-mannosamine + H+ + UDP  (cytosol)
   Genes: WP_006618671.1

UREA CYCLE
1. Urease, EC 3.5.1.5
   2 H+ + H2O + Urea -> CO2 + 2 Ammonium  (cytosol)
   Genes: WP_006617848.1 and WP_006618481.1 and WP_006619198.1 and WP_006619200.1 and WP_006619201.1 and WP_014275604.1 and WP_014276107.1